Pathway: Carbon fixation in photosynthetic organisms - Brumicola nitratireducens
KEGG pathway gni00710
Organism: Brumicola nitratireducens (Prokaryotes > Bacteria > other Gammaproteobacteria > Brumicola)
Derived from the reference map by orthology, which does not show that the pathway is active here.
Class: Metabolism > Energy metabolism

CAM (Crassulacean acid metabolism), dark (module M00168, complete in this genome)
1) Phosphoenolpyruvate + CO2 => Oxaloacetate. Orthophosphate + Oxaloacetate <=> H2O + Phosphoenolpyruvate + CO2 (R00345, EC 4.1.1.31). Catalysed by phosphoenolpyruvate carboxylase: ppc (GNIT_0746).
2) Oxaloacetate => (S)-Malate. (S)-Malate + NAD+ <=> Oxaloacetate + NADH + H+ (R00342, EC 1.1.1.37). Catalysed by malate dehydrogenase: mdh (GNIT_0742).

Reductive pentose phosphate cycle (Calvin cycle) (module M00165, partly present)
1) CO2 + D-Ribulose 1,5-bisphosphate => 3-Phospho-D-glycerate. Reaction R00024. No gene is listed for this step.
2) 3-Phospho-D-glycerate => 3-Phospho-D-glyceroyl phosphate. ATP + 3-Phospho-D-glycerate <=> ADP + 3-Phospho-D-glyceroyl phosphate (R01512, EC 2.7.2.3). Catalysed by phosphoglycerate kinase: GNIT_2728.
3) 3-Phospho-D-glyceroyl phosphate => D-Glyceraldehyde 3-phosphate. D-Glyceraldehyde 3-phosphate + Orthophosphate + NAD+ <=> 3-Phospho-D-glyceroyl phosphate + NADH + H+ (R01061, EC 1.2.1.12). Catalysed by glyceraldehyde 3-phosphate dehydrogenase (phosphorylating): GNIT_2098, GNIT_2105.
4) D-Glyceraldehyde 3-phosphate <=> Glycerone phosphate (R01015, EC 5.3.1.1). Catalysed by triosephosphate isomerase (TIM): GNIT_2068.
5) D-Glyceraldehyde 3-phosphate + Glycerone phosphate => D-Fructose 1,6-bisphosphate. D-Fructose 1,6-bisphosphate <=> Glycerone phosphate + D-Glyceraldehyde 3-phosphate (R01068, EC 4.1.2.13). Catalysed by fructose-bisphosphate aldolase, class I: GNIT_2727.
6) D-Fructose 1,6-bisphosphate => D-Fructose 6-phosphate. D-Fructose 1,6-bisphosphate + H2O <=> D-Fructose 6-phosphate + Orthophosphate (R00762, EC 3.1.3.11). Catalysed by fructose-1,6-bisphosphatase I: GNIT_0317.
7) D-Fructose 6-phosphate + D-Glyceraldehyde 3-phosphate <=> D-Erythrose 4-phosphate + D-Xylulose 5-phosphate (R01067, EC 2.2.1.1). Catalysed by transketolase: GNIT_2730.
8) D-Erythrose 4-phosphate + Glycerone phosphate => Sedoheptulose 1,7-bisphosphate. Sedoheptulose 1,7-bisphosphate <=> Glycerone phosphate + D-Erythrose 4-phosphate (R01829, EC 4.1.2.13). Catalysed by fructose-bisphosphate aldolase, class I: GNIT_2727.
9) From the product of step 7: D-Erythrose 4-phosphate + D-Fructose 6-phosphate => Sedoheptulose 7-phosphate + D-Glyceraldehyde 3-phosphate. Sedoheptulose 7-phosphate + D-Glyceraldehyde 3-phosphate <=> D-Erythrose 4-phosphate + D-Fructose 6-phosphate (R08575, EC 2.2.1.2). Catalysed by transaldolase: GNIT_2750.
10) From the product of step 8: Sedoheptulose 1,7-bisphosphate => Sedoheptulose 7-phosphate. Reaction R01845. No gene is listed for this step.
11) Sedoheptulose 7-phosphate + D-Glyceraldehyde 3-phosphate <=> D-Ribose 5-phosphate + D-Xylulose 5-phosphate (R01641, EC 2.2.1.1). Catalysed by transketolase: GNIT_2730.
12) D-Ribose 5-phosphate <=> D-Ribulose 5-phosphate (R01056, EC 5.3.1.6). Catalysed by ribose 5-phosphate isomerase A: rpiA (GNIT_2663).
13) From the product of step 11: D-Xylulose 5-phosphate => D-Ribulose 5-phosphate. D-Ribulose 5-phosphate <=> D-Xylulose 5-phosphate (R01529, EC 5.1.3.1). Catalysed by ribulose-phosphate 3-epimerase: rpe (GNIT_0460).
14) D-Ribulose 5-phosphate => D-Ribulose 1,5-bisphosphate. ATP + D-Ribulose 5-phosphate <=> ADP + D-Ribulose 1,5-bisphosphate (R01523, EC 2.7.1.19). Catalysed by phosphoribulokinase: prkB (GNIT_3460).

Further reactions
Oxaloacetate => Phosphoenolpyruvate. ATP + Oxaloacetate <=> ADP + Phosphoenolpyruvate + CO2 (R00341, EC 4.1.1.49). Catalysed by phosphoenolpyruvate carboxykinase (ATP): pckA (GNIT_3293).
(S)-Malate <=> Pyruvate + CO2. (S)-Malate + NADP+ <=> Pyruvate + CO2 + NADPH + H+ (R00216, EC 1.1.1.40). Catalysed by malate dehydrogenase (oxaloacetate-decarboxylating)(NADP+): maeB (GNIT_2906).

Modules complete in this genome
CAM (Crassulacean acid metabolism), dark (M00168)
